Organism: Klebsormidium nitens. Proteins placed by automatic annotation (unreviewed entries).

Sub-pathway: CO(2) and NH(3) from urea (urease route)
Step 1 of 1: urease (EC 3.5.1.5). Genes: KFL_000150080 (A0A1Y1HPQ0)
  urea + 2 H2O + H(+) = hydrogencarbonate + 2 NH4(+) [RHEA:20557]

Pathway: urea degradation (nitrogen metabolism) in Klebsormidium nitens.
